Organism: Roseibium hamelinense. Proteins placed by automatic annotation (unreviewed entries).

Sub-pathway: L-seryl-tRNA(Sec) from L-serine and tRNA(Sec)
Step 1 of 1: serine--tRNA ligase (EC 6.1.1.11). Genes: serS (JM93_00697, A0A562THU3)
  tRNA(Sec) + L-serine + ATP = L-seryl-tRNA(Sec) + AMP + diphosphate + H(+) [RHEA:42580]
  tRNA(Ser) + L-serine + ATP = L-seryl-tRNA(Ser) + AMP + diphosphate + H(+) [RHEA:12292]

Pathway: selenocysteinyl-tRNA(Sec) biosynthesis (aminoacyl-trna biosynthesis) in Roseibium hamelinense.
